C5-Branched dibasic acid metabolism - Verrucomicrobia bacterium S94
KEGG pathway vbs00660
Organism: Verrucomicrobia bacterium S94 (Prokaryotes > Bacteria > Verrucomicrobiota > unclassified Verrucomicrobia)
Derived from the reference map by orthology, which does not show that the pathway is active here.
Class: Metabolism > Carbohydrate metabolism

Isoleucine biosynthesis, pyruvate => 2-oxobutanoate (module M00535, partly present)
Step 1: Pyruvate => (R)-2-Methylmalate. Reaction R07399. No gene is listed for this step.
Step 2: (R)-2-Methylmalate <=> 2-Methylmaleate. (R)-2-Methylmalate <=> 2-Methylmaleate + H2O (R03896, EC 4.2.1.35). Catalysed by 3-isopropylmalate/(R)-2-methylmalate dehydratase large subunit: leuC (EGM51_04230); 3-isopropylmalate/(R)-2-methylmalate dehydratase small subunit: leuD (EGM51_04235).
Step 3: 2-Methylmaleate <=> D-erythro-3-Methylmalate. 2-Methylmaleate + H2O <=> D-erythro-3-Methylmalate (R03898, EC 4.2.1.35). Catalysed by 3-isopropylmalate/(R)-2-methylmalate dehydratase large subunit: leuC; 3-isopropylmalate/(R)-2-methylmalate dehydratase small subunit: leuD.
Step 4: D-erythro-3-Methylmalate <=> 2-Oxobutanoate. 2-Oxobutanoate + CO2 + NADH + H+ <=> D-erythro-3-Methylmalate + NAD+ (R00994, EC 1.1.1.85). Catalysed by 3-isopropylmalate dehydrogenase: leuB (EGM51_08820).

Further reactions
  Pyruvate => (S)-2-Acetolactate. (S)-2-Acetolactate + CO2 <=> 2 Pyruvate (R00226, EC 2.2.1.6). Catalysed by acetolactate synthase I/II/III large subunit: ilvB (EGM51_08520); acetolactate synthase I/III small subunit: ilvN (EGM51_08515).
  Itaconate <=> Itaconyl-CoA. ATP + Itaconate + CoA <=> ADP + Orthophosphate + Itaconyl-CoA (R02404, EC 6.2.1.5). Catalysed by succinyl-CoA synthetase alpha subunit: sucD (EGM51_13960); succinyl-CoA synthetase beta subunit: EGM51_13965.
